Methylerythritol phosphate pathway

Organism: Vigna unguiculata
Source: Plant Reactome R-VUN-1119464; GO: isopentenyl diphosphate biosynthetic process, methylerythritol phosphate pathway (GO:0019288)

Inferred computationally, by protein orthology, from the curated rice pathway; names of forms and residue numbers follow that pathway's proteins.

Part of: Cofactor biosyntheses

Steps, following the curated links (steps without a link are placed after those that make their inputs):

(1) 1-deoxy-D-xylulose-5-phosphate synthase
Reaction: GA3P + PYR → 1-deoxy-D-xylulose 5-phosphate + CO2
Location: plastid stroma
Catalyst: 1-deoxy-D-xylulose-5-phosphate synthase, 1-deoxy-D-xylulose-5-phosphate synthase activity (EC 2.2.1.7)
Where:
  GA3P = D-glyceraldehyde 3-phosphate(2-)
  PYR = pyruvate
  1-deoxy-D-xylulose-5-phosphate synthase = any of Homologues of transketolase (LOC_OS05G33840.1), Vigun09g206500.v1.2
  Homologues of transketolase (LOC_OS05G33840.1) = any of Vigun06g173200.v1.2, Vigun03g427500.v1.2

(2) 2-C-methyl-D-erythritol-4-phosphate+NADP+->1-deoxy-D-xylulose 5-phosphate+NADPH
Reaction: 1-deoxy-D-xylulose 5-phosphate + NADPH → 2-C-methyl-D-erythritol-4-phosphate + NADP+
Location: plastid stroma
Catalyst: Vigun03g324500.v1.2, 1-deoxy-D-xylulose-5-phosphate reductoisomerase activity (EC 1.1.1.267)
Where:
  2-C-methyl-D-erythritol-4-phosphate = 2-C-methyl-D-erythritol 4-(dihydrogen phosphate)
Follows, from another pathway: 1-deoxy-D-xylulose-5-phosphate synthase (in Pyridoxal 5'-phosphate biosynthesis)
Leads to: step 3

(3) 2-C-methyl-D-erythritol 4-phosphate cytidylyltransferase
Reaction: 2-C-methyl-D-erythritol-4-phosphate + CTP → 4-(cytidine 5'-diphospho)-2-C-methyl-D-erythritol + PPi
Location: plastid stroma
Catalyst: Vigun03g434600.v1.2, 2-C-methyl-D-erythritol 4-phosphate cytidylyltransferase activity (EC 2.7.7.60)
Where:
  4-(cytidine 5'-diphospho)-2-C-methyl-D-erythritol = 4-CDP-2-C-methyl-D-erythritol
Leads to: step 4

(4) 4-(cytidine 5'-diphospho)-2-C-methyl-D-erythritol kinase
Reaction: 4-(cytidine 5'-diphospho)-2-C-methyl-D-erythritol + ATP → 2-phospho-4-(cytidine 5'-diphospho)-2-C-methyl-D-erythritol + ADP
Location: plastid stroma
Catalyst: Vigun06g023500.v1.2, 4-(cytidine 5'-diphospho)-2-C-methyl-D-erythritol kinase activity (EC 2.7.1.148)
Where:
  2-phospho-4-(cytidine 5'-diphospho)-2-C-methyl-D-erythritol = 4-CDP-2-C-methyl-D-erythritol 2-phosphate
Leads to: step 5

(5) 2-C-methyl-D-erythritol 2,4-cyclodiphosphate synthase
Reaction: 2-phospho-4-(cytidine 5'-diphospho)-2-C-methyl-D-erythritol → 2-C-methyl-D-erythritol-2,4-cyclodiphosphate + cytidine 5'-monophosphate
Location: plastid stroma
Catalyst: 2-C-methyl-D-erythritol 2,4-cyclodiphosphate synthase., 2-C-methyl-D-erythritol 2,4-cyclodiphosphate synthase activity (EC 4.6.1.12)
Where:
  2-C-methyl-D-erythritol-2,4-cyclodiphosphate = 2-C-methyl-D-erythritol 2,4-cyclic diphosphate
  2-C-methyl-D-erythritol 2,4-cyclodiphosphate synthase. = any of Vigun02g178500.v1.2, Homologues of eukaryotic aspartyl protease domain containing protein (LOC_OS07G40260.1)
  Homologues of eukaryotic aspartyl protease domain containing protein (LOC_OS07G40260.1) = any of Vigun03g283500.v1.2, Vigun02g148400.v1.2
Leads to: step 6

(6) 1-hydroxy-2-methyl-2-(E)-butenyl 4-diphosphate+H2O+a protein disulfide->2-C-methyl-D-erythritol-2,4-cyclodiphosphate+a protein dithiol
Reaction: 2-C-methyl-D-erythritol-2,4-cyclodiphosphate + a protein dithiol → 1-hydroxy-2-methyl-2-(E)-butenyl 4-diphosphate + a protein disulfide + H2O
Location: plastid stroma
Catalyst: Vigun05g249100.v1.2, oxidoreductase activity, acting on CH or CH2 groups, disulfide as acceptor (EC 1.17.4)
Where:
  a protein dithiol = protein dithiol
  1-hydroxy-2-methyl-2-(E)-butenyl 4-diphosphate = (2E)-4-hydroxy-3-methylbut-2-en-1-yl diphosphate
  a protein disulfide = protein disulfide

(7) 1-hydroxy-2-methyl-2-(E)-butenyl 4-diphosphate+NAD(P)H+H+->delta3-isopentenyl-PP+NAD(P)++H2O
Reaction: 1-hydroxy-2-methyl-2-(E)-butenyl 4-diphosphate + NAD(P)H + H+ → IPPP + H2O + NAD(P)+
Location: plastid stroma
Catalyst: Vigun11g172300.v1.2, 4-hydroxy-3-methylbut-2-enyl diphosphate reductase activity (EC 1.17.7.4)
Where:
  NAD(P)H = any of NADH, NADPH
  IPPP = isopentenyl diphosphate(3-)
  NAD(P)+ = any of NAD+, NADP+
Leads to: step 8
Leads on, in another pathway, to: isopentenyl-diphosphate delta-isomerase (in Mevalonate pathway)

(8) Isopentenyl-diphosphate delta-isomerase
Reaction: IPPP → DMAPP
Location: plastid stroma
Where:
  DMAPP = prenyl diphosphate
Follows, from another pathway: diphosphomevalonate decarboxylase (in Mevalonate pathway)

(9) 1-hydroxy-2-methyl-2-(E)-butenyl 4-diphosphate+NAD(P)H+H+->dimethylallyl-PP+NAD(P)++H2O
Reaction: 1-hydroxy-2-methyl-2-(E)-butenyl 4-diphosphate + NAD(P)H + H+ → DMAPP + NAD(P)+ + H2O
Location: plastid stroma
Catalyst: Vigun11g172300.v1.2, 4-hydroxy-3-methylbut-2-enyl diphosphate reductase activity (EC 1.17.7.4)

Participating genes (11): Vigun02g148400.v1.2, Vigun02g178500.v1.2, Vigun03g283500.v1.2, Vigun03g324500.v1.2, Vigun03g427500.v1.2, Vigun03g434600.v1.2, Vigun05g249100.v1.2, Vigun06g023500.v1.2, Vigun06g173200.v1.2, Vigun09g206500.v1.2, Vigun11g172300.v1.2